L-lysine biosynthesis via DAP pathway in Corynebacterium doosanense CAU 212 = DSM 45436

Class: Amino-acid biosynthesis. Proteins placed by automatic annotation (unreviewed entries).

Sub-pathway: (S)-tetrahydrodipicolinate from L-aspartate
Step 1 of 4: aspartate kinase (EC 2.7.2.4). Genes: CDOO_01535 (A0A097IDB1)
  L-aspartate + ATP = 4-phospho-L-aspartate + ADP [RHEA:23776]
Step 2 of 4: aspartate-semialdehyde dehydrogenase (EC 1.2.1.11). Genes: asd (CDOO_01540, A0A097IDA5)
  L-aspartate 4-semialdehyde + phosphate + NADP(+) = 4-phospho-L-aspartate + NADPH + H(+) [RHEA:24284]
Step 3 of 4: 4-hydroxy-tetrahydrodipicolinate synthase (EC 4.3.3.7). Genes: dapA (CDOO_08635, A0A097IGN5)
  L-aspartate 4-semialdehyde + pyruvate = (2S,4S)-4-hydroxy-2,3,4,5-tetrahydrodipicolinate + H2O + H(+) [RHEA:34171]
Step 4 of 4: 4-hydroxy-tetrahydrodipicolinate reductase (EC 1.17.1.8). Genes: dapB (CDOO_08645, A0A097IGR8)
  (S)-2,3,4,5-tetrahydrodipicolinate + NAD(+) + H2O = (2S,4S)-4-hydroxy-2,3,4,5-tetrahydrodipicolinate + NADH + H(+) [RHEA:35323]
  (S)-2,3,4,5-tetrahydrodipicolinate + NADP(+) + H2O = (2S,4S)-4-hydroxy-2,3,4,5-tetrahydrodipicolinate + NADPH + H(+) [RHEA:35331]

Sub-pathway: LL-2,6-diaminopimelate from (S)-tetrahydrodipicolinate (succinylase route)
Step 1 of 3: 2,3,4,5-tetrahydropyridine-2,6-dicarboxylate N-succinyltransferase (EC 2.3.1.117). Genes: dapD (CDOO_05570, A0A097IF82)
  (S)-2,3,4,5-tetrahydrodipicolinate + succinyl-CoA + H2O = (S)-2-succinylamino-6-oxoheptanedioate + CoA [RHEA:17325]

Sub-pathway: DL-2,6-diaminopimelate from LL-2,6-diaminopimelate
Step 1 of 1: diaminopimelate epimerase (EC 5.1.1.7). Genes: dapF (CDOO_08505, A0A097IGR5)
  (2S,6S)-2,6-diaminopimelate = meso-2,6-diaminopimelate [RHEA:15393]

Sub-pathway: L-lysine from DL-2,6-diaminopimelate
Step 1 of 1: diaminopimelate decarboxylase (EC 4.1.1.20). Genes: lysA (CDOO_05855, A0A097IFC2)
  meso-2,6-diaminopimelate + H(+) = L-lysine + CO2 [RHEA:15101]
